Protein biosynthesis > translation initiation > Pre-Initiation Complex (PIC) module > eIF3 mRNA-to-PIC binding complex > component eIF3f
Amborella trichopoda, MapMan bin assignment (PLAZA 5.0)

Identifier: 17.4.1.3.6
Parent bin: Protein biosynthesis > translation initiation > Pre-Initiation Complex (PIC) module > eIF3 mRNA-to-PIC binding complex

Genes assigned to this bin (1):
- ATR1127G008
